Ribosome 30S subunit in Oryzomicrobium terrae TPP412

Genome GCF_008274805.1 (Betaproteobacteria); 21 of 21 orthologous groups present.

- RpsA, Ribosomal protein S1 (COG0539): OTERR_RS11160 (WP_054622060.1, 564 aa)
- RpsB, Ribosomal protein S2 (COG0052): OTERR_RS07875 (WP_054620949.1, 248 aa)
- RpsC, Ribosomal protein S3 (COG0092): OTERR_RS14020 (WP_054621713.1, 263 aa)
- RpsD, Ribosomal protein S4 or related protein (COG0522): OTERR_RS13925 (WP_054621695.1, 209 aa)
- RpsE, Ribosomal protein S5 (COG0098): OTERR_RS13965 (WP_054621702.1, 174 aa)
- RpsF, Ribosomal protein S6 (COG0360): OTERR_RS07465 (WP_054620685.1, 131 aa)
- RpsG, Ribosomal protein S7 (COG0049): OTERR_RS14070 (WP_054619994.1, 156 aa)
- RpsH, Ribosomal protein S8 (COG0096): OTERR_RS13980 (WP_054621705.1, 131 aa)
- RpsI, Ribosomal protein S9 (COG0103): OTERR_RS03205 (WP_149424843.1, 130 aa)
- RpsJ, Ribosomal protein S10 (COG0051): OTERR_RS14055 (WP_054621719.1, 103 aa)
- RpsK, Ribosomal protein S11 (COG0100): OTERR_RS13930 (WP_054621696.1, 129 aa)
- RpsL, Ribosomal protein S12 (COG0048): OTERR_RS14075 (WP_054619995.1, 125 aa)
- RpsM, Ribosomal protein S13 (COG0099): OTERR_RS13935 (WP_149426138.1, 120 aa)
- RpsN, Ribosomal protein S14 (COG0199): OTERR_RS13985 (WP_054621706.1, 101 aa)
- RpsO, Ribosomal protein S15P/S13E (COG0184): OTERR_RS06415 (WP_054620565.1, 89 aa)
- RpsP, Ribosomal protein S16 (COG0228): OTERR_RS03970 (WP_054621981.1, 84 aa)
- RpsQ, Ribosomal protein S17 (COG0186): OTERR_RS14005 (WP_054621710.1, 88 aa)
- RpsR, Ribosomal protein S18 (COG0238): OTERR_RS07475 (WP_054620686.1, 93 aa)
- RpsS, Ribosomal protein S19 (COG0185): OTERR_RS14030 (WP_054621715.1, 91 aa)
- RpsT, Ribosomal protein S20 (COG0268): OTERR_RS10875 (WP_054622106.1, 88 aa)
- RpsU, Ribosomal protein S21 (COG0828): OTERR_RS13715 (WP_054620193.1, 70 aa)
